A KEGG organism pathway
Organism: Neisseria sicca (Prokaryotes > Bacteria > Betaproteobacteria > Neisseria)
Genes are placed on KEGG's reference pathway by orthology. The organism may not use every step.

Genes
  rpoA (J7445_09135): DNA-directed RNA polymerase subunit alpha [K03040; EC 2.7.7.6]
  rpoB (J7445_11005): DNA-directed RNA polymerase subunit beta [K03043; EC 2.7.7.6]
  rpoC (J7445_11010): DNA-directed RNA polymerase subunit beta' [K03046; EC 2.7.7.6]
  J7445_06640: DNA-directed RNA polymerase subunit omega [K03060; EC 2.7.7.6]

The pathway described above: RNA polymerase - Neisseria sicca
KEGG pathway nsc03020
Class: Genetic Information Processing > Transcription
